# Histidine metabolism - Rhodoblastus sp. SSC7
KEGG pathway rhj00340
Organism: Rhodoblastus sp. SSC7 (Prokaryotes > Bacteria > Alphaproteobacteria > Rhodoblastus)
Projected from a reference pathway through KEGG orthologs, so not all of it need apply to this organism.
Only part of this genome's gene assignments is listed here.
Class: Metabolism > Amino acid metabolism

Histidine biosynthesis, PRPP => histidine (module M00026, partly present)
1) 5-Phospho-alpha-D-ribose 1-diphosphate <=> 1-(5-Phospho-D-ribosyl)-ATP. 1-(5-Phospho-D-ribosyl)-ATP + Diphosphate <=> ATP + 5-Phospho-alpha-D-ribose 1-diphosphate (R01071, EC 2.4.2.17). Catalysed by ATP phosphoribosyltransferase: HZY79_01560; ATP phosphoribosyltransferase regulatory subunit: HZY79_01565.
2) 1-(5-Phospho-D-ribosyl)-ATP => Phosphoribosyl-AMP. 1-(5-Phospho-D-ribosyl)-ATP + H2O <=> Phosphoribosyl-AMP + Diphosphate (R04035, EC 3.6.1.31). Catalysed by phosphoribosyl-ATP pyrophosphohydrolase: hisE (HZY79_04600), HZY79_06700.
3) Phosphoribosyl-AMP => 5-(5-Phospho-D-ribosylaminoformimino)-1-(5-phosphoribosyl)-imidazole-4-carboxamide. Phosphoribosyl-AMP + H2O <=> 5-(5-Phospho-D-ribosylaminoformimino)-1-(5-phosphoribosyl)-imidazole-4-carboxamide (R04037, EC 3.5.4.19). Catalysed by phosphoribosyl-AMP cyclohydrolase: hisI (HZY79_10110).
4) 5-(5-Phospho-D-ribosylaminoformimino)-1-(5-phosphoribosyl)-imidazole-4-carboxamide <=> N-(5'-Phospho-D-1'-ribulosylformimino)-5-amino-1-(5''-phospho-D-ribosyl)-4-imidazolecarboxamide (R04640, EC 5.3.1.16). Catalysed by phosphoribosylformimino-5-aminoimidazole carboxamide ribotide isomerase: hisA (HZY79_06610).
5) N-(5'-Phospho-D-1'-ribulosylformimino)-5-amino-1-(5''-phospho-D-ribosyl)-4-imidazolecarboxamide => D-erythro-1-(Imidazol-4-yl)glycerol 3-phosphate. N-(5'-Phospho-D-1'-ribulosylformimino)-5-amino-1-(5''-phospho-D-ribosyl)-4-imidazolecarboxamide + L-Glutamine <=> D-erythro-1-(Imidazol-4-yl)glycerol 3-phosphate + 1-(5'-Phosphoribosyl)-5-amino-4-imidazolecarboxamide + L-Glutamate (R04558, EC 4.3.2.10). Catalysed by imidazole glycerol-phosphate synthase subunit HisF: hisF (HZY79_06600).
6) D-erythro-1-(Imidazol-4-yl)glycerol 3-phosphate => 3-(Imidazol-4-yl)-2-oxopropyl phosphate. D-erythro-1-(Imidazol-4-yl)glycerol 3-phosphate <=> 3-(Imidazol-4-yl)-2-oxopropyl phosphate + H2O (R03457, EC 4.2.1.19). Catalysed by imidazoleglycerol-phosphate dehydratase: hisB (HZY79_06625).
7) 3-(Imidazol-4-yl)-2-oxopropyl phosphate <=> L-Histidinol phosphate. L-Histidinol phosphate + 2-Oxoglutarate <=> 3-(Imidazol-4-yl)-2-oxopropyl phosphate + L-Glutamate (R03243, EC 2.6.1.9). Catalysed by histidinol-phosphate aminotransferase: HZY79_05415, hisC (HZY79_08990).
8) L-Histidinol phosphate => L-Histidinol. L-Histidinol phosphate + H2O <=> L-Histidinol + Orthophosphate (R03013, EC 3.1.3.15). Catalysed by histidinol-phosphatase: hisN (HZY79_07645).
9) L-Histidinol => L-Histidinal. L-Histidinol + NAD+ <=> L-Histidinal + NADH + H+ (R03012, EC 1.1.1.23). Catalysed by histidinol dehydrogenase: hisD (HZY79_03190).
10) L-Histidinal => L-Histidine. L-Histidinal + H2O + NAD+ <=> L-Histidine + NADH + H+ (R01163, EC 1.1.1.23). Catalysed by histidinol dehydrogenase: hisD.

Histidine degradation, histidine => N-formiminoglutamate => glutamate (module M00045, partly present)
1) L-Histidine => Urocanate. L-Histidine <=> Urocanate + Ammonia (R01168, EC 4.3.1.3). Catalysed by histidine ammonia-lyase: hutH (HZY79_08980).
2) Urocanate => 4-Imidazolone-5-propanoate. Reaction R02914.
3) 4-Imidazolone-5-propanoate => N-Formimino-L-glutamate. Reaction R02288.
4) N-Formimino-L-glutamate => N-Formyl-L-glutamate. N-Formimino-L-glutamate + H2O <=> N-Formyl-L-glutamate + Ammonia (R02286, EC 3.5.3.13). Catalysed by formimidoylglutamate deiminase: HZY79_03200.
5) N-Formyl-L-glutamate => L-Glutamate. N-Formyl-L-glutamate + H2O <=> Formate + L-Glutamate (R00525, EC 3.5.1.68). Catalysed by N-formylglutamate deformylase: hutG (HZY79_05110).
Alternative to steps 4-5: N-Formimino-L-glutamate => L-Glutamate. N-Formimino-L-glutamate + H2O <=> L-Glutamate + Formamide (R02285, EC 3.5.3.8). Catalysed by formiminoglutamase: hutG (HZY79_09015).

Further reactions
L-Glutamate + L-Cysteine => gamma-L-Glutamyl-L-cysteine. ATP + L-Glutamate + L-Cysteine <=> ADP + Orthophosphate + gamma-L-Glutamyl-L-cysteine (R00894, EC 6.3.2.2). Catalysed by glutamate---cysteine ligase: HZY79_03040.
Imidazole-4-acetaldehyde => Imidazole-4-acetate. Imidazole-4-acetaldehyde + NAD+ + H2O <=> Imidazole-4-acetate + NADH + H+ (R04065, EC 1.2.1.3). Catalysed by aldehyde dehydrogenase (NAD+): HZY79_09110.
N-Methylhistamine => Methylimidazole acetaldehyde. N-Methylhistamine + H2O + Oxygen <=> Methylimidazole acetaldehyde + Ammonia + Hydrogen peroxide (R04674, EC 1.4.3.4). Catalysed by monoamine oxidase: HZY79_11155.
